Organism: Allosphingosinicella ginsenosidimutans. Proteins placed by automatic annotation (unreviewed entries).

Member: UDP-N-acetylglucosamine diphosphorylase (EC 2.7.7.23); glucosamine-1-phosphate N-acetyltransferase (EC 2.3.1.157). Genes: glmU (FRZ32_10780, A0A5C6TVD9)
  N-acetyl-alpha-D-glucosamine 1-phosphate + UTP + H(+) = UDP-N-acetyl-alpha-D-glucosamine + diphosphate [RHEA:13509]
  alpha-D-glucosamine 1-phosphate + acetyl-CoA = N-acetyl-alpha-D-glucosamine 1-phosphate + CoA + H(+) [RHEA:13725]

Pathway: LPS lipid A biosynthesis (bacterial outer membrane biogenesis) in Allosphingosinicella ginsenosidimutans.
